A KEGG organism pathway
Organism: Acidithiobacillus sulfuriphilus (Prokaryotes > Bacteria > other Pseudomonadota > Acidithiobacillus)
Derived from the reference map by orthology, which does not show that the pathway is active here.
Only part of this genome's gene assignments is listed here.

Reaction sequence 1 (genes listed for only part of it):
1) Oxaloacetate + Acetyl-CoA <=> Citrate. Reaction R00351.
2) Citrate <=> Isocitrate. Reaction R01325 then R01900 or R01324.
3) Isocitrate => 2-Oxoglutarate. Isocitrate + NADP+ <=> Oxalosuccinate + NADPH + H+ (R01899, EC 1.1.1.42). Catalysed by isocitrate dehydrogenase: icd (EC580_009750). Then: Oxalosuccinate <=> 2-Oxoglutarate + CO2 (R00268, EC 1.1.1.42). Catalysed by isocitrate dehydrogenase: icd. Alternatively: Isocitrate + NADP+ <=> 2-Oxoglutarate + CO2 + NADPH + H+ (R00267, EC 1.1.1.42). Catalysed by isocitrate dehydrogenase: icd.

Further reactions:
- Succinyl-CoA <=> Succinate. ATP + Succinate + CoA <=> ADP + Orthophosphate + Succinyl-CoA (R00405, EC 6.2.1.5). Catalysed by succinyl-CoA synthetase alpha subunit: sucD (EC580_009735); succinyl-CoA synthetase beta subunit: sucC (EC580_009745).
- Fumarate <=> (S)-Malate. (S)-Malate <=> Fumarate + H2O (R01082, EC 4.2.1.2). Catalysed by fumarate hydratase, class II: fumC (EC580_010195).
- [Dihydrolipoyllysine-residue acetyltransferase] S-acetyldihydrolipoyllysine <=> Acetyl-CoA + Enzyme N6-(dihydrolipoyl)lysine. Acetyl-CoA + Enzyme N6-(dihydrolipoyl)lysine <=> CoA + [Dihydrolipoyllysine-residue acetyltransferase] S-acetyldihydrolipoyllysine (R02569, EC 2.3.1.12). Catalysed by pyruvate dehydrogenase E2 component (dihydrolipoyllysine-residue acetyltransferase): EC580_006285.

The pathway described above: Citrate cycle (TCA cycle) - Acidithiobacillus sulfuriphilus
KEGG pathway asuu00020
Class: Metabolism > Carbohydrate metabolism

Modules complete in this genome:
- Citrate cycle, first carbon oxidation, oxaloacetate => 2-oxoglutarate (M00010)
